Organism: Aquilegia oxysepala
Source: MapMan bin assignment (PLAZA 5.0)

Genes assigned to this bin (2):
- Aqoxy6G00036
- Aqoxy5G02902

MapMan bin: Cell cycle organisation > organellar DNA replication > DNA recombination > recombination mediator (RAD52)
Identifier: 13.5.7.2
Parent bin: Cell cycle organisation > organellar DNA replication > DNA recombination
